A KEGG organism pathway
Organism: Corynebacterium vitaeruminis (Prokaryotes > Bacteria > Actinomycetota > Corynebacterium)
The steps and any description are KEGG's general ones. This genome's genes are matched to them by orthology.

[Reaction sequence 1 (genes listed for only part of it)]
1) Triacylglycerol => 1,2-Diacyl-sn-glycerol. Triacylglycerol + H2O <=> 1,2-Diacyl-sn-glycerol + Fatty acid (R02250, EC 3.1.1.3). Catalysed by triacylglycerol lipase: B843_00485.
2) 1,2-Diacyl-sn-glycerol => 1-Acylglycerol. 1,2-Diacyl-sn-glycerol + H2O <=> 1-Acylglycerol + Fatty acid (R02687, EC 3.1.1.3). Catalysed by triacylglycerol lipase: B843_00485.
3) 1-Acylglycerol => Glycerol. Reaction R01351. No gene is listed for this step.

[Further reactions]
1-Acyl-sn-glycerol 3-phosphate => Phosphatidate. Phosphatidate + CoA <=> 1-Acyl-sn-glycerol 3-phosphate + Acyl-CoA (R02241, EC 2.3.1.51). Catalysed by 1-acyl-sn-glycerol-3-phosphate acyltransferase: B843_09070.
1,2-Diacyl-sn-glycerol => Triacylglycerol. Triacylglycerol + CoA <=> 1,2-Diacyl-sn-glycerol + Acyl-CoA (R02251, EC 2.3.1.20). Catalysed by diacylglycerol O-acyltransferase / trehalose O-mycolyltransferase / mycolyltransferase Ag85: B843_07160, B843_10900, B843_10905.
sn-Glycerol 3-phosphate => Glycerol. sn-Glycerol 3-phosphate + H2O <=> Glycerol + Orthophosphate (R00841, EC 3.1.3.21). Catalysed by glycerol-1-phosphatase: B843_06655.
Glycerol => sn-Glycerol 3-phosphate. ATP + Glycerol <=> ADP + sn-Glycerol 3-phosphate (R00847, EC 2.7.1.30). Catalysed by glycerol kinase: glpK (B843_12185).
D-Glycerate => 2-Phospho-D-glycerate. D-Glycerate + ATP <=> 2-Phospho-D-glycerate + ADP (R08572, EC 2.7.1.165). Catalysed by glycerate 2-kinase: B843_08635.
Glycerol <=> D-Glyceraldehyde. Glycerol + NADP+ <=> D-Glyceraldehyde + NADPH + H+ (R01041, EC 1.1.1.2). Catalysed by alcohol dehydrogenase (NADP+): B843_11725, B843_06005.

Name of this pathway: Glycerolipid metabolism - Corynebacterium vitaeruminis
KEGG pathway cvt00561
Class: Metabolism > Lipid metabolism
